Folate Metabolism in Amycolatopsis nigrescens CSC17Ta 90
Subsystem of EMBL GEMs Amycolatopsis nigrescens CSC17Ta 90, a genome-scale metabolic model of Amycolatopsis nigrescens CSC17Ta 90. It holds 14 reactions and 13 genes.
The model file names no subsystems; reactions are grouped by the subsystem or pathway that their identifiers have in BiGG, VMH, KEGG or MetaCyc, so a group may be only a fragment of its pathway.

1. Glycolaldehyde dehydrogenase, EC 1.2.1.21
   Glycolaldehyde + H2O + NAD+ -> Glycolate + 2 H+ + NADH  (cytosol)
   Genes: WP_020673326.1

2. 2-amino-4-hydroxy-6-hydroxymethyldihydropteridine diphosphokinase
   ATP + 2 Amino 4 hydroxy 6 hydroxymethyl 7 8 dihydropteridine -> AMP + H+ + 2 Amino 4 hydroxy 6 hydroxymethyl 7 8 dihydropteridine diphosphate  (cytosol)
   Genes: WP_020669743.1

3. Dihydropteroate synthase, EC 2.5.1.15
   4-Aminobenzoate + 2 Amino 4 hydroxy 6 hydroxymethyl 7 8 dihydropteridine diphosphate -> Dihydropteroate + Diphosphate  (cytosol)
   Genes: WP_020666078.1 or WP_020669741.1

4. Aminomethyltransferase, EC 2.1.2.10
   5-Formyltetrahydrofolate + H+ -> H2O + 5,10-Methenyltetrahydrofolate  (cytosol)
   Genes: WP_020666671.1

5. Methenyltetrahydrofolate cyclohydrolase, EC 3.5.4.9
   H2O + 5,10-Methenyltetrahydrofolate <-> 10-Formyltetrahydrofolate + H+  (cytosol)
   Genes: WP_020672177.1 or WP_026360355.1

6. Formyltetrahydrofolate deformylase, EC 3.5.1.10
   10-Formyltetrahydrofolate + H2O -> Formate + H+ + 5,6,7,8-Tetrahydrofolate  (cytosol)
   Genes: WP_020668625.1 or WP_020672175.1

7. Glycine Cleavage System, EC 2.1.2.10
   Glycine + NAD+ + 5,6,7,8-Tetrahydrofolate -> CO2 + 5,10-Methylenetetrahydrofolate + NADH + Ammonium  (cytosol)
   Genes: WP_020673607.1

8. Methylenetetrahydrofolate dehydrogenase (NADP), EC 1.5.1.5
   5,10-Methylenetetrahydrofolate + NADP+ <-> 5,10-Methenyltetrahydrofolate + NADPH  (cytosol)
   Genes: WP_026360355.1

9. Tetrahydrofolate aminomethyltransferase, EC 2.1.2.10
   H2O + 5,10-Methenyltetrahydrofolate -> 5-Formyltetrahydrofolate + H+  (cytosol)

10. 5 formethyltetrahydrofolate cyclo ligase, EC 6.3.3.2
   5-Formyltetrahydrofolate + ATP -> ADP + 5,10-Methenyltetrahydrofolate + Phosphate  (cytosol)
   Genes: WP_020670238.1

11. Methylenetetrahydrofolate dehydrogenase  NAD, EC 1.5.1.15
   5,10-Methylenetetrahydrofolate + NAD+ -> 5,10-Methenyltetrahydrofolate + NADH  (cytosol)
   Genes: WP_026360355.1 or WP_084628414.1

12. 5,10-methylenetetrahydrofolate reductase (NADH), EC 1.5.1.20
   2 H+ + 5,10-Methylenetetrahydrofolate + NADH -> 5-Methyltetrahydrofolate + NAD+  (cytosol)
   Genes: WP_026361079.1

13. 5,10-methylenetetrahydrofolate reductase (NADH), EC 1.5.1.20
   H+ + 5,10-Methylenetetrahydrofolate + NADH -> 5-Methyltetrahydrofolate + NAD+  (cytosol)
   Genes: WP_026361079.1

14. 5 10 methylenetetrahydrofolatereductase  NADPH, EC 1.5.1.20
   2 H+ + 5,10-Methylenetetrahydrofolate + NADPH -> 5-Methyltetrahydrofolate + NADP+  (cytosol)
   Genes: WP_026361079.1

Genes: WP_020666078.1, WP_020669741.1, WP_020666671.1, WP_020670238.1, WP_020668625.1, WP_020672175.1, WP_020673326.1, WP_020673607.1, WP_020669743.1, WP_020672177.1, WP_026360355.1, WP_084628414.1, WP_026361079.1